Organism: Actinidia chinensis
Source: MapMan bin assignment (PLAZA 5.0)

Regulatory factor (3):
Actinidia04818, Actinidia04919, Actinidia37657

Regulatory factor (9):
Actinidia02809, Actinidia10097, Actinidia20189, Actinidia21683, Actinidia25318, Actinidia28081, Actinidia28509, Actinidia32728, Actinidia34178

MapMan bin: Photosynthesis > photophosphorylation > photosystem II > photosynthetic acclimation > thylakoid grana stacking
Identifier: 1.1.1.5.4
Parent bin: Photosynthesis > photophosphorylation > photosystem II > photosynthetic acclimation
Child terms with annotated genes: Photosynthesis > photophosphorylation > photosystem II > photosynthetic acclimation > thylakoid grana stacking > regulatory factor (RIQ) (3); Photosynthesis > photophosphorylation > photosystem II > photosynthetic acclimation > thylakoid grana stacking > regulatory factor (CURT) (9)
